One subsystem of EMBL GEMs Microbacterium mangrovi MUSC 115, a genome-scale metabolic model of Microbacterium mangrovi MUSC 115: 20 reactions and 24 genes.
The model file names no subsystems; reactions are grouped by the subsystem or pathway that their identifiers have in BiGG, VMH, KEGG or MetaCyc, so a group may be only a fragment of its pathway.

- L-Aspartate + GTP + IMP → N6-(1,2-Dicarboxyethyl)-AMP + GDP + 2 H+ + Phosphate in the cytosol. Adenylosuccinate synthase (EC 6.3.4.4), encoded by WP_039402194.1.
- N6-(1,2-Dicarboxyethyl)-AMP ⇌ AMP + Fumarate in the cytosol. Adenylsuccinate lyase (EC 4.3.2.2), encoded by WP_039402423.1.
- (S)-2-[5-Amino-1-(5-phospho-D-ribosyl)imidazole-4-carboxamido]succinate ⇌ 5-Amino-1-(5-Phospho-D-ribosyl)imidazole-4-carboxamide + Fumarate in the cytosol. Adenylosuccinate lyase (EC 4.3.2.2), encoded by WP_039402423.1.
- 10-Formyltetrahydrofolate + 5-Amino-1-(5-Phospho-D-ribosyl)imidazole-4-carboxamide ⇌ 5-Formamido-1-(5-phospho-D-ribosyl)imidazole-4-carboxamide + 5,6,7,8-Tetrahydrofolate in the cytosol. Phosphoribosylaminoimidazolecarboxamide formyltransferase (EC 2.1.2.3), encoded by WP_039394687.1.
- H2O + IMP ⇌ 5-Formamido-1-(5-phospho-D-ribosyl)imidazole-4-carboxamide in the cytosol. IMP cyclohydrolase (EC 3.5.4.10), encoded by WP_039394687.1.
- 10-Formyltetrahydrofolate + N1-(5-Phospho-D-ribosyl)glycinamide ⇌ N2-Formyl-N1-(5-phospho-D-ribosyl)glycinamide + H+ + 5,6,7,8-Tetrahydrofolate in the cytosol. Phosphoribosylglycinamide formyltransferase (EC 2.1.2.2), encoded by WP_039394684.1.
- ATP + N2-Formyl-N1-(5-phospho-D-ribosyl)glycinamide + L-Glutamine + H2O → ADP + 2-(Formamido)-N1-(5-phospho-D-ribosyl)acetamidine + L-Glutamate + H+ + Phosphate in the cytosol. Phosphoribosylformylglycinamidine synthase (EC 6.3.5.3), encoded by WP_039399973.1 and WP_039402216.1.
- ATP + 2-(Formamido)-N1-(5-phospho-D-ribosyl)acetamidine → ADP + 5-amino-1-(5-phospho-D-ribosyl)imidazole + 2 H+ + Phosphate in the cytosol. Phosphoribosylaminoimidazole synthase (EC 6.3.3.1), encoded by WP_039400028.1.
- L-Aspartate + Carbamoyl phosphate → N-Carbamoyl-L-aspartate + H+ + Phosphate in the cytosol. Aspartate carbamoyltransferase (EC 2.1.3.2), encoded by WP_039396803.1.
- (S)-Dihydroorotate + H2O ⇌ N-Carbamoyl-L-aspartate + H+ in the cytosol. Dihydroorotase (EC 3.5.2.3), encoded by WP_039396798.1 or WP_039402923.1.
- ATP + L-Glutamine + H2O + UTP → ADP + CTP + L-Glutamate + 2 H+ + Phosphate in the cytosol. CTP synthase (glutamine) (EC 6.3.4.2), encoded by WP_039396079.1.
- (S)-Dihydroorotate + Ubiquinone-8 → Orotate + Ubiquinol-8 in the cytosol. Dihydoorotic acid dehydrogenase (quinone8), encoded by WP_039400529.1.
- Orotidine 5'-phosphate + Diphosphate ⇌ Orotate + 5-Phospho-alpha-D-ribose 1-diphosphate in the cytosol. Orotate phosphoribosyltransferase (EC 2.4.2.10), encoded by WP_039403709.1.
- L-Glutamine + H2O + 5-Phospho-alpha-D-ribose 1-diphosphate → L-Glutamate + Diphosphate + 5-Phospho-beta-D-ribosylamine in the cytosol. Glutamine phosphoribosyldiphosphate amidotransferase (EC 2.4.2.14), encoded by WP_039400030.1 or WP_039401773.1.
- ATP + Glycine + 5-Phospho-beta-D-ribosylamine ⇌ ADP + N1-(5-Phospho-D-ribosyl)glycinamide + H+ + Phosphate in the cytosol. Phosphoribosylglycinamide synthase (EC 6.3.4.13), encoded by WP_039399993.1.
- (S)-Dihydroorotate + Menaquinone 8 → Menaquinol 8 + Orotate in the cytosol. Dihydroorotic acid (menaquinone-8), encoded by WP_039400529.1.
- H2O + IMP + NAD+ → H+ + NADH + Xanthosine 5'-phosphate in the cytosol. IMP dehydrogenase (EC 1.1.1.205), encoded by WP_039394219.1 or WP_039400825.1 or (WP_039394207.1 and WP_039394219.1 and WP_039397828.1).
- ATP + L-Glutamine + H2O + Xanthosine 5'-phosphate → AMP + L-Glutamate + GMP + 2 H+ + Diphosphate in the cytosol. GMP synthase (EC 6.3.5.2), encoded by WP_039394232.1 or WP_039395614.1.
- H+ + Orotidine 5'-phosphate → CO2 + UMP in the cytosol. Orotidine-5'-phosphate decarboxylase (EC 4.1.1.23), encoded by WP_039396790.1.
- 5-amino-1-(5-phospho-D-ribosyl)imidazole-4-carboxylate + L-Aspartate + ATP → (S)-2-[5-Amino-1-(5-phospho-D-ribosyl)imidazole-4-carboxamido]succinate + ADP + H+ + Phosphate in the cytosol. Phosphoribosylaminoimidazolesuccinocarboxamide synthase (EC 6.3.2.6), encoded by WP_039399984.1.

Genes: WP_039402423.1, WP_039402194.1, WP_039394687.1, WP_039396803.1, WP_039396079.1, WP_039400529.1, WP_039396798.1, WP_039402923.1, WP_039394684.1, WP_039400030.1, WP_039401773.1, WP_039394232.1, WP_039395614.1, WP_039394219.1, WP_039400825.1, WP_039394207.1, WP_039397828.1, WP_039396790.1, WP_039403709.1, WP_039399993.1, WP_039400028.1, WP_039399984.1, WP_039399973.1, WP_039402216.1

Subsystem: Purine and Pyrimidine Biosynthesis